FOXD4L3: predicted functional interactions
Reactome functional interaction network. Organism: Homo sapiens.

- FOXD4L3 has a predicted functional interaction (classifier score) with FOXD4 (0.90), FOXD4L1 (0.90), FOXD4L5 (0.89), FOXD4L6 (0.88), FOXK1 (0.90), FOXK2 (0.91), FOXR2 (0.89), FOXS1 (0.89), TBL1Y (0.90).